LPS lipid A biosynthesis in Propionibacterium cyclohexanicum

Class: Bacterial outer membrane biogenesis. Proteins placed by automatic annotation (unreviewed entries).

Member: UDP-N-acetylglucosamine diphosphorylase (EC 2.7.7.23); glucosamine-1-phosphate N-acetyltransferase (EC 2.3.1.157). Genes: glmU (SAMN05443377_10775, A0A1H9RJE6)
  N-acetyl-alpha-D-glucosamine 1-phosphate + UTP + H(+) = UDP-N-acetyl-alpha-D-glucosamine + diphosphate [RHEA:13509]
  alpha-D-glucosamine 1-phosphate + acetyl-CoA = N-acetyl-alpha-D-glucosamine 1-phosphate + CoA + H(+) [RHEA:13725]
